Organism: Neobacillus notoginsengisoli. Proteins placed by automatic annotation (unreviewed entries).

Sub-pathway: L-threonine from L-aspartate
Step 1 of 5: aspartate kinase (EC 2.7.2.4). Genes: D1B31_16850 (A0A417YQ58), D1B31_10825 (A0A417YUH8)
  L-aspartate + ATP = 4-phospho-L-aspartate + ADP [RHEA:23776]
Step 2 of 5: aspartate-semialdehyde dehydrogenase (EC 1.2.1.11). Genes: asd (D1B31_16855, A0A417YQ62)
  L-aspartate 4-semialdehyde + phosphate + NADP(+) = 4-phospho-L-aspartate + NADPH + H(+) [RHEA:24284]
Step 3 of 5: homoserine dehydrogenase (EC 1.1.1.3). Genes: D1B31_02480 (A0A417Z056)
  L-homoserine + NADP(+) = L-aspartate 4-semialdehyde + NADPH + H(+) [RHEA:15761]

Pathway: L-threonine biosynthesis (amino-acid biosynthesis) in Neobacillus notoginsengisoli.
